Oxidative Phosphorylation in Pseudonocardia spinosispora DSM 44797
Subsystem of EMBL GEMs Pseudonocardia spinosispora DSM 44797, a genome-scale metabolic model of Pseudonocardia spinosispora DSM 44797. It holds 20 reactions and 33 genes.
The model file names no subsystems; reactions are grouped by the subsystem or pathway that their identifiers have in BiGG, VMH, KEGG or MetaCyc, so a group may be only a fragment of its pathway.

- 2.5 H+ [cytosol] + 0.5 O2 [cytosol] + Ubiquinol-8 [cytosol] => H2O [cytosol] + Ubiquinone-8 [cytosol] + 2.5 H+ [extracellular space]. Cytochrome oxidase bo3 (ubiquinol-8: 2.5 protons), no gene assigned.
- Formate [cytosol] + 3 H+ [cytosol] + Ubiquinone-8 [cytosol] => CO2 [cytosol] + Ubiquinol-8 [cytosol] + 2 H+ [extracellular space]. Formate dehydrogenase (quinone-8: 2 protons) (EC 1.2.2.1), encoded by WP_051341918.1.
- Ubiquinone-8 [cytosol] + D-Glucose [periplasm] + H2O [periplasm] => Ubiquinol-8 [cytosol] + D-Gluconate [periplasm] + H+ [periplasm]. Glucose dehydrogenase (ubiquinone-8 as acceptor) (periplasm), encoded by WP_084216663.1.
- L-Lactate + Ubiquinone-8 => Pyruvate + Ubiquinol-8 in the cytosol. L-Lactate dehydrogenase (ubiquinone) (EC 1.1.2.3), encoded by WP_028936687.1 or WP_037077568.1.
- H2O + Pyruvate + Ubiquinone-8 => Acetate + CO2 + Ubiquinol-8 in the cytosol. Pyruvate oxidase, encoded by WP_028937779.1.
- L-Lactate + Menaquinone 8 => Menaquinol 8 + Pyruvate in the cytosol. L-Lactate dehydrogenase (menaquinone) (EC 1.1.2.3), encoded by WP_028936687.1 or WP_037077568.1.
- H+ + Menaquinone 8 + NADH => Menaquinol 8 + NAD+ in the cytosol. NADH dehydrogenase (menaquinone-8 & 0 protons), encoded by WP_028938140.1.
- H+ + NADH + Ubiquinone-8 => NAD+ + Ubiquinol-8 in the cytosol. NADH dehydrogenase (ubiquinone-8 ), encoded by WP_028936400.1 or WP_051341967.1.
- H+ + NADPH + Ubiquinone-8 => NADP+ + Ubiquinol-8 in the cytosol. NADPH Quinone Reductase (Ubiquinone-8), encoded by WP_028932750.1 or WP_028933631.1 or WP_028934469.1 or WP_028936173.1.
- H+ + Menaquinone 8 + NADPH => Menaquinol 8 + NADP+ in the cytosol. NADPH Quinone Reductase (Menaquinone-8), encoded by WP_028932750.1 or WP_028934469.1 or WP_028938140.1.
- NAD+ + NADPH => NADH + NADP+ in the cytosol. NAD transhydrogenase (EC 1.6.1.3), encoded by WP_028937612.1 and WP_028937613.1 and WP_028937614.1.
- 2 H+ [cytosol] + Nitrate [cytosol] + Ubiquinol-8 [cytosol] => H2O [cytosol] + Nitrite [cytosol] + Ubiquinone-8 [cytosol] + 2 H+ [extracellular space]. Nitrate reductase (Ubiquinol-8), no gene assigned.
- 5 H+ + 3 NADH + Nitrite => 2 H2O + 3 NAD+ + Ammonium in the cytosol. Nitrite Reductase (NADH) (EC 1.7.1.4), encoded by (WP_028936235.1 and WP_051342933.1) or (WP_028936838.1 and WP_037081413.1 and WP_084216497.1).
- H+ + NADPH + Ubiquinone => NADP+ + Ubiquinol in the cytosol. QRr, encoded by WP_028937755.1.
- Ubiquinol-8 [cytosol] + Tetrathionate [periplasm] => Ubiquinone-8 [cytosol] + 2 H+ [periplasm] + 2 Thiosulfate [periplasm]. Tetrathionate Dehydrogenase ubiquinone 8  periplasm, no gene assigned.
- 2-Demethylmenaquinol 8 [cytosol] + 2 H+ [periplasm] + Thiosulfate [periplasm] => 2-Demethylmenaquinone 8 [cytosol] + 2 H+ [cytosol] + Hydrogen sulfide [periplasm] + Sulfite [periplasm]. Thiosulfate Dehydrogenase Demethylmenaquinol 8  periplasm, no gene assigned.
- 2-Demethylmenaquinone 8 + H+ + NADPH => 2-Demethylmenaquinol 8 + NADP+ in the cytosol. NADPH Quinone Reductase (2-Demethylmenaquinone-8), encoded by WP_028932750.1 or WP_028934469.1.
- H+ + NADPH + Oxidized thioredoxin => NADP+ + Reduced thioredoxin in the cytosol. Thioredoxin reductase (NADPH) (EC 1.8.1.9), encoded by WP_028933167.1 or WP_028934850.1 or WP_028937283.1 or WP_028938552.1 or WP_028938734.1.
- 2 H+ [cytosol] + 2 Ferricytochrome c [cytosol] + Ubiquinol [cytosol] => 2 H+ [extracellular space] + 2 Ferrocytochrome c C42H53FeN8O6S2 [cytosol] + Ubiquinone [cytosol]. CYO1a, encoded by WP_028932816.1 and WP_028932817.1 and WP_051342193.1.
- 0.5 O2 + 2 Ferrocytochrome c C42H53FeN8O6S2 => H2O + 2 Ferricytochrome c in the cytosol. CYO1b, encoded by WP_028932818.1 and WP_028937426.1 and WP_051341554.1 and WP_084215732.1.

Genes: WP_028932816.1, WP_028932817.1, WP_051342193.1, WP_028932818.1, WP_028937426.1, WP_051341554.1, WP_084215732.1, WP_051341918.1, WP_084216663.1, WP_028936687.1, WP_037077568.1, WP_028938140.1, WP_028936400.1, WP_051341967.1, WP_028932750.1, WP_028933631.1, WP_028934469.1, WP_028936173.1, WP_028937612.1, WP_028937613.1, WP_028937614.1, WP_028936235.1, WP_051342933.1, WP_028936838.1, WP_037081413.1, WP_084216497.1, WP_028937779.1, WP_028937755.1, WP_028933167.1, WP_028934850.1, WP_028937283.1, WP_028938552.1, WP_028938734.1